Pathway: Lipopolysaccharide biosynthesis - Adhaeribacter swui
KEGG pathway aswu00540
Organism: Adhaeribacter swui (Prokaryotes > Bacteria > Bacteroidota > Adhaeribacter)
Derived from the reference map by orthology, which does not show that the pathway is active here.
Class: Metabolism > Glycan biosynthesis and metabolism

## KDO2-lipid A biosynthesis, Raetz pathway, LpxL-LpxM type (module M00060, partly present)
1) UDP-N-acetyl-alpha-D-glucosamine => UDP-3-O-(3-hydroxytetradecanoyl)-N-acetylglucosamine. (3R)-3-Hydroxytetradecanoyl-[acyl-carrier protein] + UDP-N-acetyl-alpha-D-glucosamine <=> Acyl-carrier protein + UDP-3-O-(3-hydroxytetradecanoyl)-N-acetylglucosamine (R04567, EC 2.3.1.129). Catalysed by UDP-N-acetylglucosamine acyltransferase: lpxA (HUW51_04750).
2) UDP-3-O-(3-hydroxytetradecanoyl)-N-acetylglucosamine => UDP-3-O-(3-hydroxytetradecanoyl)-D-glucosamine. UDP-3-O-(3-hydroxytetradecanoyl)-N-acetylglucosamine + H2O <=> UDP-3-O-(3-hydroxytetradecanoyl)-D-glucosamine + Acetate (R04587, EC 3.5.1.108). Catalysed by UDP-3-O-[3-hydroxymyristoyl] N-acetylglucosamine deacetylase / 3-hydroxyacyl-[acyl-carrier-protein] dehydratase: HUW51_04745.
3) UDP-3-O-(3-hydroxytetradecanoyl)-D-glucosamine => UDP-2,3-bis(3-hydroxytetradecanoyl)glucosamine. UDP-3-O-(3-hydroxytetradecanoyl)-D-glucosamine + (3R)-3-Hydroxytetradecanoyl-[acyl-carrier protein] <=> UDP-2,3-bis(3-hydroxytetradecanoyl)glucosamine + Acyl-carrier protein (R04550, EC 2.3.1.191). Catalysed by UDP-3-O-[3-hydroxymyristoyl] glucosamine N-acyltransferase: lpxD (HUW51_04740).
4) UDP-2,3-bis(3-hydroxytetradecanoyl)glucosamine => Lipid X. UDP-2,3-bis(3-hydroxytetradecanoyl)glucosamine + H2O <=> UMP + Lipid X (R04549, EC 3.6.1.54). Catalysed by UDP-2,3-diacylglucosamine hydrolase: HUW51_05980.
5) UDP-2,3-bis(3-hydroxytetradecanoyl)glucosamine + Lipid X => Lipid A disaccharide. UDP-2,3-bis(3-hydroxytetradecanoyl)glucosamine + Lipid X <=> UDP + Lipid A disaccharide (R04606, EC 2.4.1.182). Catalysed by lipid-A-disaccharide synthase: lpxB (HUW51_01625).
6) Lipid A disaccharide => 2,3,2'3'-Tetrakis(3-hydroxytetradecanoyl)-D-glucosaminyl-1,6-beta-D-glucosamine 1,4'-bisphosphate. ATP + Lipid A disaccharide <=> ADP + 2,3,2'3'-Tetrakis(3-hydroxytetradecanoyl)-D-glucosaminyl-1,6-beta-D-glucosamine 1,4'-bisphosphate (R04657, EC 2.7.1.130). Catalysed by tetraacyldisaccharide 4'-kinase: lpxK (HUW51_21885).
7) 2,3,2'3'-Tetrakis(3-hydroxytetradecanoyl)-D-glucosaminyl-1,6-beta-D-glucosamine 1,4'-bisphosphate => 3-Deoxy-D-manno-octulosonyl-lipid IV(A). 2,3,2'3'-Tetrakis(3-hydroxytetradecanoyl)-D-glucosaminyl-1,6-beta-D-glucosamine 1,4'-bisphosphate + CMP-3-deoxy-D-manno-octulosonate <=> 3-Deoxy-D-manno-octulosonyl-lipid IV(A) + CMP (R04658, EC 2.4.99.12). Catalysed by 3-deoxy-D-manno-octulosonic-acid transferase: HUW51_20090.
8) 3-Deoxy-D-manno-octulosonyl-lipid IV(A) => KDO2-lipid IVA. 3-Deoxy-D-manno-octulosonyl-lipid IV(A) + CMP-3-deoxy-D-manno-octulosonate <=> KDO2-lipid IVA + CMP (R05074, EC 2.4.99.13). Catalysed by 3-deoxy-D-manno-octulosonic-acid transferase: HUW51_20090.
9) KDO2-lipid IVA => Lauroyl-KDO2-lipid IV(A). Dodecanoyl-[acyl-carrier protein] + KDO2-lipid IVA <=> Lauroyl-KDO2-lipid IV(A) + Acyl-carrier protein (R05146, EC 2.3.1.241). Catalysed by Kdo2-lipid IVA lauroyltransferase/acyltransferase: HUW51_15615.
10) Lauroyl-KDO2-lipid IV(A) => KDO2-lipid A. Reaction R05075. No gene is listed for this step.

## Further reactions
4'-Dephosphorylated 1-PEtN-KDO-lipid A => H. pylori KDO-lipid A. 4'-Dephosphorylated 1-PEtN-KDO-lipid A + H2O <=> H. pylori KDO-lipid A + (R)-3-(Tetradecanoyloxy)hexadecanoic acid (R12204, EC 3.1.1.-). Catalysed by lipid A 3-O-deacylase: HUW51_16025.
KDO2-lipid A => 3'-O-Deacylated KDO2-lipid A. KDO2-lipid A + H2O <=> 3'-O-Deacylated KDO2-lipid A + (R)-3-(Tetradecanoyloxy)tetradecanoic acid (R12196, EC 3.1.1.-). Catalysed by lipid A 3-O-deacylase: HUW51_16025.
Octadecanoyl-[acyl-carrier protein] + H. pylori KDO2-lipid IVA <=> Stearoyl-KDO2-lipid IVA + Acyl-carrier protein (R12193, EC 2.3.1.-). Catalysed by Kdo2-lipid IVA lauroyltransferase/acyltransferase: HUW51_15615.
3-Deoxy-D-manno-octulosonyl-lipid IV(A) + CMP-3-deoxy-D-manno-octulosonate <=> Di[3-deoxy-D-manno-octulosonyl]-lipid IV(A) + CMP (R06285, EC 2.4.99.13). Catalysed by 3-deoxy-D-manno-octulosonic-acid transferase: HUW51_20090.

## Other genes on the map
HUW51_20545: O-antigen ligase family protein [K02847; EC 2.4.99.26]
